Organism: Salegentibacter flavus. Proteins placed by automatic annotation (unreviewed entries).

Member: phosphatidylglycerol--prolipoprotein diacylglyceryl transferase (EC 2.5.1.145). Genes: lgt (SAMN05660413_00334, A0A1I4XTT4)
  L-cysteinyl-[prolipoprotein] + a 1,2-diacyl-sn-glycero-3-phospho-(1'-sn-glycerol) = an S-1,2-diacyl-sn-glyceryl-L-cysteinyl-[prolipoprotein] + sn-glycerol 1-phosphate + H(+) [RHEA:56712]

Pathway: lipoprotein biosynthesis (diacylglyceryl transfer) (protein modification) in Salegentibacter flavus.
